EMBL GEMs Holophaga foetida DSM 6591: Oxidative Phosphorylation
Organism: Holophaga foetida DSM 6591
3 reactions and 4 genes.
The model file names no subsystems; reactions are grouped by the subsystem or pathway that their identifiers have in BiGG, VMH, KEGG or MetaCyc, so a group may be only a fragment of its pathway.

reaction | equation | compartment | EC | gene rule | PMID
DMSOR2e: Dimethyl sulfoxide reductase (Demethylmenaquinol 8) | 2-Demethylmenaquinol 8 [cytosol] + Dimethyl sulfoxide [extracellular space] → 2-Demethylmenaquinone 8 [cytosol] + Dimethyl sulfide [extracellular space] + H2O [extracellular space] | several | - | - | -
NADH5: NADH dehydrogenase (ubiquinone-8 ) | H+ + NADH + Ubiquinone-8 → NAD+ + Ubiquinol-8 | cytosol | - | WP_005036145.1 | -
TRDR: Thioredoxin reductase (NADPH) | H+ + NADPH + Oxidized thioredoxin → NADP+ + Reduced thioredoxin | cytosol | 1.8.1.9 | WP_005037399.1 or WP_084053779.1 or (WP_005035400.1 and WP_005037399.1) or (WP_005037399.1 and WP_084053779.1) | -